Organism: Endobacter medicaginis. Proteins placed by automatic annotation (unreviewed entries).

Sub-pathway: L-glutamate 5-semialdehyde from L-glutamate
Step 1 of 2: glutamate 5-kinase (EC 2.7.2.11). Genes: proB (FHR90_002937, A0A839V3H3)
  L-glutamate + ATP = L-glutamyl 5-phosphate + ADP [RHEA:14877]
Step 2 of 2: glutamate-5-semialdehyde dehydrogenase (EC 1.2.1.41). Genes: proA (FHR90_002956, A0A839UYZ1)
  L-glutamate 5-semialdehyde + phosphate + NADP(+) = L-glutamyl 5-phosphate + NADPH + H(+) [RHEA:19541]

Sub-pathway: L-proline from L-glutamate 5-semialdehyde
Step 1 of 1: pyrroline-5-carboxylate reductase (EC 1.5.1.2). Genes: proC (FHR90_002975, A0A839UZB0)
  L-proline + NADP(+) = (S)-1-pyrroline-5-carboxylate + NADPH + 2 H(+) [RHEA:14109]
  L-proline + NAD(+) = (S)-1-pyrroline-5-carboxylate + NADH + 2 H(+) [RHEA:14105]

Not placed at a step:
Other members. Genes: FHR90_002178 (A0A839UWZ2)

Pathway: L-proline biosynthesis (amino-acid biosynthesis) in Endobacter medicaginis.
